Organism: Mus musculus
Source: Rat Genome Database disease ontology annotations
Evidence codes: ISO sequence orthology

Genes annotated directly (2):
- Galk1: ISO from OMIM; ISO from ClinVar PMID:10521295
- Nr3c1 (nuclear receptor subfamily 3, group C, member 1): ISO from ClinVar PMID:25741868

Disease: galactokinase deficiency
A galactosemia that involves an accumulation of galactose and galactitol secondary to the decreased conversion of galactose to galactose-1-phosphate by galactokinase.
Identifier: DOID:14695
Synonyms: deficiency of galactokinase; GALAC2; galactokinase deficiencies; galactokinase deficiency disease; galactokinase deficiency diseases; galactokinase deficiency with cataracts
Parent terms: is a galactosemia
